Carbohydrate-active enzymes of one genome, by CAZy family (locus or protein name [GenBank protein]).
Glycoside Hydrolases (GH) in 68 proteins; GlycosylTransferases (GT) in 44 proteins; Polysaccharide Lyases (PL) in 1 proteins; Carbohydrate Esterases (CE) in 5 proteins; Carbohydrate-Binding Modules (CBM) in 16 proteins

GH1 (8): FOB39_11380 [QET14218.1]; FOB39_13750 [QET14647.1]; FOB39_18560 [QET15511.1]; FOB39_15005 (AscB) [QET14881.1]; FOB39_10740 [QET14109.1]; FOB39_12235 [QET14382.1]; FOB39_12325 [QET14399.1]; FOB39_24455 [QET16608.1]
GH2 (2): FOB39_20430 [QET15861.1]; FOB39_21620 [QET16083.1]
GH3 (2): FOB39_23095 (NagZ) [QET16355.1]; FOB39_15040 (BglX) [QET14887.1]
GH4 (7): FOB39_06945 [QET13398.1]; FOB39_19995 [QET15780.1]; FOB39_22435 [QET16233.1]; FOB39_21685 [QET16095.1]; FOB39_04805 [QET13016.1]; FOB39_07315 [QET13465.1]; FOB39_04045 [QET12880.1]
GH5+CBM35 (1): FOB39_12230 [QET14381.1]
GH8 (2): FOB39_08005 (BcsZ) [QET13591.1]; FOB39_07965 [QET13584.1]
GH13 (4): FOB39_07720 [QET13539.1]; FOB39_15840 (AmyA) [QET15030.1]; FOB39_19230 [QET15637.1]; FOB39_04035 (TreC) [QET12878.1]
GH18 (1): FOB39_22605 [QET16264.1]
GH19 (1): FOB39_13235 [QET14555.1]
GH23 (5): FOB39_13410 (MltF) [QET14583.1]; FOB39_02990 (SltY) [QET12699.1]; FOB39_10480 (MltC) [QET17025.1]; FOB39_16840 (EmtA) [QET15207.1]; FOB39_05115 [QET13076.1]
GH23+CBM50+CBM50 (1): FOB39_01830 (MltD) [QET12485.1]
GH24 (1): FOB39_16395 [QET15125.1]
GH31 (2): FOB39_07305 (YicI) [QET13463.1]; FOB39_24430 [QET16603.1]
GH32 (2): FOB39_26190 [QET16923.1]; FOB39_11320 [QET17042.1]
GH33 (1): FOB39_20315 [QET15840.1]
GH36 (1): FOB39_06340 [QET13289.1]
GH37 (2): FOB39_08070 (TreF) [QET13603.1]; FOB39_16850 [QET15209.1]
GH39 (1): FOB39_15385 [QET14950.1]
GH42 (2): FOB39_04275 [QET12923.1]; FOB39_00755 [QET12284.1]
GH43 (1): FOB39_02405 [QET12587.1]
GH43+CBM91 (2): FOB39_10360 [QET14041.1]; FOB39_03700 [QET12823.1]
GH53 (1): FOB39_00760 [QET12285.1]
GH77 (1): FOB39_08485 (MalQ) [QET13685.1]
GH78 (2): FOB39_18960 [QET15587.1]; FOB39_19300 [QET15650.1]
GH102 (1): FOB39_11740 (MltA) [QET14287.1]
GH103 (1): FOB39_12410 (MltB) [QET14416.1]
GH105 (1): FOB39_16010 [QET15057.1]
GH108 (1): FOB39_21950 [QET16142.1]
GH186 (2): FOB39_23305 (MdoG) [QET17161.1]; FOB39_18650 [QET15529.1]
GHnc (3): FOB39_00020 [QET12145.1]; FOB39_07725 [QET13540.1]; FOB39_23140 (YceG) [QET16363.1]
GT2 (9): FOB39_07595 [QET13518.1]; FOB39_07945 (BcsA) [QET13580.1]; FOB39_07530 [QET13506.1]; FOB39_21590 [QET16077.1]; FOB39_23300 (MdoH) [QET16391.1]; FOB39_08185 (ArnC) [QET13625.1]; FOB39_07995 (BcsA) [QET17010.1]; FOB39_04755 (PgaC) [QET13006.1]; FOB39_07520 [QET13504.1]
GT4 (9): FOB39_15475 [QET14968.1]; FOB39_15355 [QET14944.1]; FOB39_15470 [QET14967.1]; FOB39_15370 [QET14947.1]; FOB39_15390 [QET14951.1]; FOB39_23705 [QET16464.1]; FOB39_07535 [QET13507.1]; FOB39_15360 [QET14945.1]; FOB39_07540 [QET13508.1]
GT4+GT4 (1): FOB39_15465 [QET14966.1]
GT5 (1): FOB39_08445 (GlgA) [QET13677.1]
GT9 (5): FOB39_07545 (RfaQ) [QET13509.1]; FOB39_07570 (RfaC) [QET13513.1]; FOB39_07575 (RfaF) [QET13514.1]; FOB39_22705 [QET16284.1]; FOB39_07555 (fragment) [QET13511.1]
GT19 (1): FOB39_01985 (LpxB) [QET12508.1]
GT20 (1): FOB39_15995 (OtsA) [QET15054.1]
GT26 (1): FOB39_05865 (RffM) [QET13205.1]
GT28 (1): FOB39_02505 (MurG) [QET12607.1]
GT30 (1): FOB39_07525 [QET13505.1]
GT35 (3): FOB39_23650 [QET16454.1]; FOB39_08450 [QET13678.1]; FOB39_08480 (MalP) [QET13684.1]
GT51 (4): FOB39_09355 (MtgA) [QET13852.1]; FOB39_02145 (MrcB) [QET12538.1]; FOB39_08580 (MrcA) [QET13703.1]; FOB39_13575 (PbpC) [QET14615.1]
GT56 (1): FOB39_05875 [QET13207.1]
GT73 (1): FOB39_07565 [QET13512.1]
GT83 (1): FOB39_08200 (ArnT) [QET13628.1]
GT119 (2): FOB39_02510 (FtsW) [QET12608.1]; FOB39_25390 (MrdB) [QET16767.1]
GT120 (1): FOB39_05870 (WzyE) [QET13206.1]
GT121 (1): FOB39_07560 [QET17005.1]
PL22 (1): FOB39_11295 [QET14202.1]
CE4 (1): FOB39_19515 (PuuE) [QET15690.1]
CE4+GH153 (1): FOB39_04750 (PgaB) [QET13005.1]
CE8 (1): FOB39_24760 [QET16669.1]
CE9 (1): FOB39_25225 (NagA) [QET16745.1]
CE11 (1): FOB39_02475 (LpxC) [QET12601.1]
CBM34+GH13 (1): FOB39_01205 (MalZ) [QET12371.1]
CBM41+CBM48+GH13 (1): FOB39_02160 (PulA) [QET12541.1]
CBM48+GH13 (2): FOB39_08430 (GlgB) [QET13674.1]; FOB39_08435 (GlgX) [QET13675.1]
CBM50 (4): FOB39_12060 (NlpD) [QET14348.1]; FOB39_16100 (MepM) [QET15075.1]; FOB39_10810 [QET14122.1]; FOB39_19760 (LysM) [QET15737.1]
CBM50+CBM50 (2): FOB39_21490 [QET16058.1]; FOB39_21475 [QET16056.1]
CBM50+GH23 (1): FOB39_17035 [QET15242.1]

The entry described above is Klebsiella pneumoniae FDAARGOS_631.